Lipopolysaccharide Biosynthesis / Recycling in Arcobacter lanthieri AF1440
Subsystem of EMBL GEMs Arcobacter lanthieri AF1440, a genome-scale metabolic model of Arcobacter lanthieri AF1440. It holds 32 reactions and 20 genes.
The model file names no subsystems; reactions are grouped by the subsystem or pathway that their identifiers have in BiGG, VMH, KEGG or MetaCyc, so a group may be only a fragment of its pathway.

reaction | equation | compartment | EC | gene rule | PMID
3-deoxy -D-manno-octulosonic -acid 8-phosphate synthase | D-Arabinose 5-phosphate + H2O + Phosphoenolpyruvate → 3-Deoxy-D-manno-octulosonate 8-phosphate + Phosphate | cytosol | 2.5.1.55 | kdsA [WP_026803874_1] | -
3-deoxy-manno-octulosonate-8-phosphatase | H2O + 3-Deoxy-D-manno-octulosonate 8-phosphate → 3-Deoxy-D-manno-2-octulosonate + Phosphate | cytosol | 3.1.3.45 | ALANTH_RS07550 [WP_026804608_1] | -
Sedoheptulose 7-phosphate isomerase | Sedoheptulose 7-phosphate → D-Glycero-D-manno-heptose 7-phosphate | cytosol | 5.3.1.28 | gmhA [WP_026808151_1] | -
D-glycero-D-manno-heptose 7-phosphate kinase | ATP + D-Glycero-D-manno-heptose 7-phosphate → ADP + D-Glycero-D-manno-heptose 1,7-bisphosphate + H+ | cytosol | - | rfaE1 [WP_026803835_1] | -
D-glycero-D-manno-heptose 1,7-bisphosphate phosphatase | D-Glycero-D-manno-heptose 1,7-bisphosphate + H2O → D-Glycero-D-manno-heptose 1-phosphate + Phosphate | cytosol | - | gmhB [WP_029888386_1] | -
D-glycero-D-manno-hepose 1-phosphate adenyltransferase | ATP + D-Glycero-D-manno-heptose 1-phosphate + H+ → ADP-D-glycero-D-manno-heptose + Diphosphate | cytosol | 2.7.7.70 | rfaE1 [WP_026803835_1] | -
ADP-D-glycero-D-manno-heptose epimerase | ADP-D-glycero-D-manno-heptose → ADP-L-glycero-D-manno-heptose | cytosol | 5.1.3.20 | rfaD [WP_026803834_1] or ALANTH_RS04280 [WP_026807992_1] | -
Heptosyltransferase I (LPS core synthesis) | ADP-L-glycero-D-manno-heptose + KDO(2)-lipid (A) → ADP + H+ + Heptosyl-kdo2-lipidA | cytosol | 2.4 | - | -
Heptosyltransferase II (LPS core synthesis) | ADP-L-glycero-D-manno-heptose + Heptosyl-kdo2-lipidA → ADP + H+ + Heptosyl-heptosyl-kdo2-lipidA | cytosol | 2 | ALANTH_RS08760 [WP_026808155_1] | -
Glucosyltransferase (LPS core synthesis) (glucosyl-(1->4Hep1)-heptosyl-(1->3)-heptosyl-(1->5)-kdo2-lipidA) | Heptosyl-heptosyl-kdo2-lipidA + UDPglucose → H+ + UDP + Glucosyl-heptosyl-heptosyl-kdo2-lipidA | cytosol | - | ALANTH_RS08775 [WP_051583691_1] | -
Heptosyltransferase (LPS core synthesis) (heptosyl-(1->3Hep2)-glucosyl-(1->4Hep1)-heptosyl-(1->3)-heptosyl-(1->5)-kdo2-lipidA) | ADP-L-glycero-D-manno-heptose + Glucosyl-heptosyl-heptosyl-kdo2-lipidA → ADP + H+ + Heptosyl-glucosyl-heptosyl-heptosyl-kdo2-lipidA | cytosol | - | - | -
Geobacter metallireucens modelified lipid A transport via ABC system (periplasm) | ATP [cytosol] + H2O [cytosol] + Heptosyl-glucosyl-heptosyl-heptosyl-kdo2-lipidA [cytosol] → ADP [cytosol] + H+ [cytosol] + Phosphate [cytosol] + Heptosyl-glucosyl-heptosyl-heptosyl-kdo2-lipidA [periplasm] | several | - | ALANTH_RS05195 [WP_026807636_1] | -
4-amino-4-deoxy-L-arabinotransferase (LPS lipid A modification, periplasmic face of membrane)) | Undecaprenyl phosphate-4-amino-4-deoxy-L-arabinose + Heptosyl-glucosyl-heptosyl-heptosyl-kdo2-lipidA → Undecaprenyl phosphate + 4-Amino-4-deoxy-L-arabinose modified core oligosaccharide lipid A (G. metallireducens, variant 1) | periplasm | - | - | -
G. metallireducens core lipid A transport via ABC system (periplasm to extracellular) | ATP [cytosol] + H2O [cytosol] + 4-Amino-4-deoxy-L-arabinose modified core oligosaccharide lipid A (G. metallireducens, variant 1) [periplasm] → ADP [cytosol] + H+ [cytosol] + Phosphate [cytosol] + 4-Amino-4-deoxy-L-arabinose modified core oligosaccharide lipid A (G. metallireducens, variant 1) [extracellular space] | several | - | - | -
Undecaprenyl phosphate transport (cytoplasm to periplasm) | Undecaprenyl phosphate [periplasm] → Undecaprenyl phosphate [cytosol] | several | - | - | -
UDP-N-acetylglucosamine acyltransferase | (R)-3-Hydroxytetradecanoyl-[acyl-carrier protein] + UDP-N-acetyl-D-glucosamine ⇌ Acyl carrier protein + UDP-3-O-(3-hydroxytetradecanoyl)-N-acetylglucosamine | cytosol | 2.3.1.129 | ALANTH_RS04185 [WP_026808009_1] or lpxA [WP_026808331_1] or (acpP [WP_026804042_1] and lpxA [WP_026808331_1]) | -
UDP-3-O-acetylglucosamine deacetylase | H2O + UDP-3-O-(3-hydroxytetradecanoyl)-N-acetylglucosamine → Acetate + UDP-3-O-(3-hydroxytetradecanoyl)-D-glucosamine | cytosol | 3.5.1.108 | - | -
UDP-3-O-(3-hydroxymyristoyl)glucosamine acyltransferase | (R)-3-Hydroxytetradecanoyl-[acyl-carrier protein] + UDP-3-O-(3-hydroxytetradecanoyl)-D-glucosamine → Acyl carrier protein + H+ + UDP-2,3-bis(3-hydroxytetradecanoyl)glucosamine | cytosol | 2.3.1.191 | lpxD [WP_026807808_1] | -
Lipid A disaccaride synthase | 2,3-Bis(3-hydroxytetradecanoyl)-beta-D-glucosaminyl 1-phosphate + UDP-2,3-bis(3-hydroxytetradecanoyl)glucosamine → H+ + Lipid A Disaccharide + UDP | cytosol | 2.4.1.182 | - | -
Tetraacyldisaccharide 4'kinase | ATP + Lipid A Disaccharide → ADP + H+ + 2,3,2'3'-Tetrakis(beta-hydroxymyristoyl)-D-glucosaminyl-1,6-beta-D-glucosamine 1,4'-bisphosphate | cytosol | 2.7.1.130 | ALANTH_RS06665 [WP_026807838_1] | -
3-deoxy-D-manno-octulosonic acid transferase | CMP-3-deoxy-D-manno-octulosonate + 2,3,2'3'-Tetrakis(beta-hydroxymyristoyl)-D-glucosaminyl-1,6-beta-D-glucosamine 1,4'-bisphosphate → CMP + H+ + KDO-lipid IV(A) | cytosol | 2.4.99.12 | - | -
3-deoxy-D-manno-octulosonic acid transferase | CMP-3-deoxy-D-manno-octulosonate + KDO-lipid IV(A) → CMP + H+ + KDO(2)-lipid IV(A) | cytosol | 2.4.99.13 | - | -
Endotoxin Synthesis (lauroyl transferase) | Dodecanoyl-ACP (n-C12:0ACP) + KDO(2)-lipid IV(A) → Acyl carrier protein + KDO(2)-lipid IV(A) with laurate | cytosol | 2.3.1.241 | - | -
Endotoxin Synthesis (myristoyl transferase) | KDO(2)-lipid IV(A) with laurate + Myristoyl-ACP (n-C14:0ACP) → Acyl carrier protein + KDO(2)-lipid (A) | cytosol | 2.3.1.243 | - | -
Endotoxin Synthesis (palmitoleoyl ACP) | Cis-hexadec-9-enoyl-[acyl-carrier protein] (n-C16:1) + KDO(2)-lipid IV(A) → Acyl carrier protein + KDO(2)-lipid IV(A) with palmitoleoyl | cytosol | - | ALANTH_RS08865 [WP_026808171_1] | -
Endotoxin Synthesis (myristoyl transferase) | KDO(2)-lipid IV(A) with palmitoleoyl + Myristoyl-ACP (n-C14:0ACP) → Acyl carrier protein + Cold adapted KDO(2)-lipid (A) | cytosol | - | - | -
Lipid (cold) A transport via ABC system (periplasm) | ATP [cytosol] + H2O [cytosol] + Cold adapted KDO(2)-lipid (A) [cytosol] → ADP [cytosol] + H+ [cytosol] + Phosphate [cytosol] + Cold adapted KDO(2)-lipid (A) [periplasm] | several | - | ALANTH_RS11325 [WP_026807082_1] | -
Cold lipid A transport via vector (periplasm to extracellular) | Cold adapted KDO(2)-lipid (A) [periplasm] → Cold adapted KDO(2)-lipid (A) [extracellular space] | several | - | - | -
UDP-sugar hydrolase | H2O + UDP-2,3-bis(3-hydroxytetradecanoyl)glucosamine → 2 H+ + 2,3-Bis(3-hydroxytetradecanoyl)-beta-D-glucosaminyl 1-phosphate + UMP | cytosol | 3.6.1.54 | ALANTH_RS03220 [WP_026807478_1] | -
UDP-glucuronate C-4'' decarboxylase | NAD+ + UDP-D-glucuronate → CO2 + NADH + UDP-4-keto-pyranose | cytosol | 1.1.1.305 | - | -
UDP-4''-ketopentose:UDP-4-amino-4-deoxy-L-arabinose aminotransferase | L-Glutamate + UDP-4-keto-pyranose ⇌ 2-Oxoglutarate + Uridine 5''-diphospho-{beta}-4-deoxy-4-amino-L-arabinose | cytosol | 2.6.1.87 | pseC [WP_026808342_1] or ALANTH_RS06670 [WP_029888334_1] | -
Transport (cytoplasm to periplasm) | Undecaprenyl phosphate-4-amino-4-deoxy-L-arabinose [cytosol] → Undecaprenyl phosphate-4-amino-4-deoxy-L-arabinose [periplasm] | several | - | - | -